Lycopene catabolism

Organism: Saccharum spontaneum
Source: Plant Reactome R-SSP-9609352; GO: lycopene catabolic process (GO:1901176)

Inferred computationally, by protein orthology, from the curated rice pathway; names of forms and residue numbers follow that pathway's proteins.

Part of: Secondary metabolism

Steps (the source gives no order):

1. 4,8,13-trimethylhexadeca-heptaenedial biosynthesis from lycopene
Equation: trans-lycopene + O2 → pseudoionone + 4,8,13-trimethylhexadeca-heptaenedial
Compartment: plastid stroma
Where:
  trans-lycopene = lycopene

2. 4,9,13-trimethyltetradeca-2,4,6,8,10,12-hexaene-1,14-dial biosynthesis from lycopene
Equation: trans-lycopene + O2 → pseudoionone + 4,9,13-trimethyltetradeca-2,4,6,8,10,12-hexaene-1,14-dial
Compartment: plastid stroma

3. 4,9-dimethyldodeca-2,4,6,8,10-pentaene-1,12-dial biosynthesis from lycopene
Equation: trans-lycopene + O2 → pseudoionone + 4,9-dimethyldodeca-2,4,6,8,10-pentaene-1,12-dial
Compartment: plastid stroma
Enzyme or catalyst: Homologues of CCD1 [cytosol], carotenoid dioxygenase activity
Where:
  4,9-dimethyldodeca-2,4,6,8,10-pentaene-1,12-dial = 4,9-dimethyldodeca-2,4,6,8,10-pentaenedial
  Homologues of CCD1 = any of Sspon.01G0002380-3C, Sspon.01G0002380-1A, Sspon.01G0002380-4D

Participating genes (3): Sspon.01G0002380-1A, Sspon.01G0002380-3C, Sspon.01G0002380-4D